Protein lipoylation via endogenous pathway in Mesorhizobium wenxiniae

Class: Protein modification. Proteins placed by automatic annotation (unreviewed entries).

Sub-pathway: protein N(6)-(lipoyl)lysine from octanoyl-[acyl-carrier-protein]
Step 1 of 2: lipoyl(octanoyl) transferase (EC 2.3.1.181). Genes: lipB (CIT31_10500, A0A271KFY4)
  octanoyl-[ACP] + L-lysyl-[protein] = N(6)-octanoyl-L-lysyl-[protein] + holo-[ACP] + H(+) [RHEA:17665]
Step 2 of 2: lipoyl synthase (EC 2.8.1.8). Genes: lipA (CIT31_23570, A0A271KC89)
  [[Fe-S] cluster scaffold protein carrying a second [4Fe-4S](2+) cluster] + N(6)-octanoyl-L-lysyl-[protein] + 2 oxidized [2Fe-2S]-[ferredoxin] + 2 S-adenosyl-L-methionine + 4 H(+) = [[Fe-S] cluster scaffold protein] + N(6)-[(R)-dihydrolipoyl]-L-lysyl-[protein] + 4 Fe(3+) + 2 hydrogen sulfide + 2 5'-deoxyadenosine + 2 L-methionine + 2 reduced [2Fe-2S]-[ferredoxin] [RHEA:16585]
